Glycolysis / Gluconeogenesis in Lyngbya sp. PCC 8106
Subsystem of Lyngbya_sp__PCC_8106_net_KBase_model (jackmeersman/ComputationalBiologyResearch), a genome-scale metabolic model of Lyngbya sp. PCC 8106. It holds 22 reactions and 36 genes.
The model file names no subsystems; reactions are grouped by the subsystem or pathway that their identifiers have in BiGG, VMH, KEGG or MetaCyc, so a group may be only a fragment of its pathway.

1. ITP oxaloacetate carboxy lyase adding ITP phosphoenolpyruvate forming (rxn00519_c0), EC 4.1.1.32
   Oxaloacetate + ITP <-> CO2 + Phosphoenolpyruvate + IDP  (cytosol_0)
   Genes: kb|g.761.peg.2649

2. ATP pyruvate 2 O phosphotransferase (rxn00148_c0), EC 2.7.1.40
   ATP + Pyruvate <-> ADP + Phosphoenolpyruvate + H+  (cytosol_0)
   Genes: kb|g.761.peg.885 or kb|g.761.peg.3383

3. 2 phospho D glycerate hydro lyase phosphoenolpyruvate forming (rxn00459_c0), EC 4.2.1.11
   2-Phospho-D-glycerate <-> H2O + Phosphoenolpyruvate  (cytosol_0)
   Genes: ((kb|g.761.peg.2107)) or ((kb|g.761.peg.1171))

4. GTP oxaloacetate carboxy lyase adding GTPphosphoenolpyruvate forming (rxn00305_c0), EC 4.1.1.32
   Oxaloacetate + GTP -> CO2 + GDP + Phosphoenolpyruvate  (cytosol_0)
   Genes: kb|g.761.peg.2649

5. (S)-Lactate:NAD+ oxidoreductase (rxn00499_c0), EC 1.1.1.27
   NAD + L-Lactate <-> NADH + Pyruvate + H+  (cytosol_0)
   Genes: ((kb|g.761.peg.862)) or ((kb|g.761.peg.862))

6. pyruvate thiamin diphosphate acetaldehydetransferase decarboxylating (rxn00011_c0), EC 1.2.4.1, 2.2.1.6, 4.1.1.1
   Pyruvate + TPP + H+ -> CO2 + 2-Hydroxyethyl-ThPP  (cytosol_0)
   Genes: ((kb|g.761.peg.3090)) or ((kb|g.761.peg.2752) and (kb|g.761.peg.5244)) or ((kb|g.761.peg.4980) and (kb|g.761.peg.2811)) or ((kb|g.761.peg.3090))

7. 2-(alpha-Hydroxyethyl)thiamine diphosphate:lipoamide (rxn02342_c0), EC 1.2.4.1
   Lipoamide + 2-Hydroxyethyl-ThPP <-> TPP + S-Acetyldihydrolipoamide  (cytosol_0)
   Genes: (kb|g.761.peg.4980) and (kb|g.761.peg.2811)

8. rxn00544 (rxn00544_c0), EC 4.1.1.1
   TPP + Acetaldehyde <-> 2-Hydroxyethyl-ThPP  (cytosol_0)
   Genes: ((kb|g.761.peg.3090)) or ((kb|g.761.peg.3090))

9. acetyl-CoA:enzyme N6-(dihydrolipoyl)lysine S-acetyltransferase (rxn01871_c0), EC 2.3.1.12
   Acetyl-CoA + Dihydrolipoamide <-> CoA + S-Acetyldihydrolipoamide  (cytosol_0)
   Genes: kb|g.761.peg.1835

10. ATP beta D glucose 6 phosphotransferase (rxn01169_c0), EC 2.7.1.1, 2.7.1.2
   ATP + beta-D-Glucose <-> ADP + H+ + beta-D-Glucose 6-phosphate  (cytosol_0)
   Genes: kb|g.761.peg.2788 or kb|g.761.peg.904

11. beta-D-Glucose 6-phosphate ketol-isomerase (rxn02380_c0), EC 5.3.1.9
   beta-D-Glucose 6-phosphate <-> D-fructose-6-phosphate  (cytosol_0)
   Genes: kb|g.761.peg.5192 or kb|g.761.peg.2833

12. alpha-D-Glucose 6-phosphate ketol-isomerase (rxn01977_c0), EC 5.1.3.15, 5.3.1.9
   D-glucose-6-phosphate <-> beta-D-Glucose 6-phosphate  (cytosol_0)
   Genes: kb|g.761.peg.5192 or kb|g.761.peg.2833

13. 2-Phospho-D-glycerate 2,3-phosphomutase (rxn01106_c0), EC 5.4.2.1, 5.4.2.11, 5.4.2.12
   2-Phospho-D-glycerate <-> 3-Phosphoglycerate  (cytosol_0)
   Genes: ((kb|g.761.peg.1316 or kb|g.761.peg.3684 or kb|g.761.peg.1973)) or ((kb|g.761.peg.4927)) or ((kb|g.761.peg.3772))

14. ATP:3-phospho-D-glycerate 1-phosphotransferase (rxn01100_c0), EC 2.7.2.3
   ATP + 3-Phosphoglycerate <-> ADP + 1,3-Bisphospho-D-glycerate  (cytosol_0)
   Genes: kb|g.761.peg.4951

15. D-Glyceraldehyde-3-phosphate:NAD+ oxidoreductase(phosphorylating) (rxn00781_c0), EC 1.2.1.12, 1.2.1.59
   NAD + Phosphate + Glyceraldehyde3-phosphate <-> NADH + H+ + 1,3-Bisphospho-D-glycerate  (cytosol_0)
   Genes: kb|g.761.peg.2355

16. 3 phospho D glycerate 1 2 phosphomutase (rxn01216_c0), EC 5.4.2.1, 5.4.2.4
   H+ + 1,3-Bisphospho-D-glycerate <-> DPG  (cytosol_0)
   Genes: kb|g.761.peg.4462

17. D-Glyceraldehyde-3-phosphate:NADP+ oxidoreductase(phosphorylating) (rxn00782_c0), EC 1.2.1.13, 1.2.1.59
   NADPH + H+ + 1,3-Bisphospho-D-glycerate -> NADP + Phosphate + Glyceraldehyde3-phosphate  (cytosol_0)
   Genes: kb|g.761.peg.4211

18. D glyceraldehyde 3 phosphate aldose ketose isomerase (rxn00747_c0), EC 5.3.1.1
   Glyceraldehyde3-phosphate <-> Glycerone-phosphate  (cytosol_0)
   Genes: kb|g.761.peg.3007

19. Ethanol:NAD+ oxidoreductase (rxn00543_c0), EC 1.1.1.1, 1.1.1.71
   NAD + Ethanol <-> NADH + H+ + Acetaldehyde  (cytosol_0)
   Genes: ((kb|g.761.peg.1082 or kb|g.761.peg.2170)) or ((kb|g.761.peg.2170 or kb|g.761.peg.1082))

20. Acetaldehyde:NAD+ oxidoreductase (rxn00506_c0), EC 1.2.1.3, 1.2.1.5
   H2O + NAD + Acetaldehyde -> NADH + Acetate + 2 H+  (cytosol_0)
   Genes: kb|g.761.peg.1720 or kb|g.761.peg.4321 or kb|g.761.peg.5

21. Acetate:CoA ligase (AMP-forming) (rxn00175_c0), EC 6.2.1.1
   ATP + CoA + Acetate <-> PPi + AMP + Acetyl-CoA + H+  (cytosol_0)
   Genes: kb|g.761.peg.4547 or kb|g.761.peg.4932

22. alpha-D-Glucose 1-phosphate 1,6-phosphomutase (rxn00704_c0), EC 5.4.2.2, 5.4.2.5
   Glucose-1-phosphate <-> D-glucose-6-phosphate  (cytosol_0)
   Genes: ((kb|g.761.peg.1753)) or ((kb|g.761.peg.2154 or kb|g.761.peg.754))